Heme biosynthesis in Pontivivens ytuae MT2928

Genome GCF_015679265.1 (Alphaproteobacteria); 11 of 14 orthologous groups present.

- GlnS, Glutamyl-tRNA synthetase (COG0008; EC 6.1.1.17): I0K15_RS06090 (WP_196104506.1, 443 aa), I0K15_RS19775 (WP_196103190.1, 469 aa), I0K15_RS19945 (WP_196103221.1, 296 aa)
  tRNA(Glu) + L-glutamate + ATP = L-glutamyl-tRNA(Glu) + AMP + diphosphate
- HemB, Delta-aminolevulinic acid dehydratase (porphobilinogen synthase) (COG0113; EC 4.2.1.24): I0K15_RS00700 (WP_196103541.1, 334 aa)
  2 5-aminolevulinate = porphobilinogen + 2 H2O + H(+)
- HemC, Porphobilinogen deaminase (COG0181; EC 2.5.1.61): I0K15_RS06275 (WP_196104541.1, 307 aa)
  4 porphobilinogen + H2O = hydroxymethylbilane + 4 NH4(+)
- HemD, Uroporphyrinogen-III synthase (COG1587; EC 4.2.1.75): I0K15_RS06280 (WP_196104542.1, 238 aa)
  hydroxymethylbilane = uroporphyrinogen III + H2O
- HemE, Uroporphyrinogen-III decarboxylase (COG0407; EC 4.1.1.37): I0K15_RS13105 (WP_196101957.1, 342 aa)
  uroporphyrinogen III + 4 H(+) = coproporphyrinogen III + 4 CO2
- HemF, Coproporphyrinogen III oxidase, oxygen-dependent (COG0408; EC 1.3.3.3): I0K15_RS06115 (WP_196104511.1, 297 aa)
  coproporphyrinogen III + O2 + 2 H(+) = protoporphyrinogen IX + 2 CO2 + 2 H2O
- HemN, Coproporphyrinogen III oxidase, SAM-dependent (COG0635; EC 1.3.98.3): I0K15_RS09220 (WP_196105143.1, 382 aa), I0K15_RS20895 (WP_196103403.1, 451 aa)
  coproporphyrinogen III + 2 S-adenosyl-L-methionine = protoporphyrinogen IX + 2 5'-deoxyadenosine + 2 L-methionine + 2 CO2
- FldA, Protoporphyrinogen IX dehydrogenase (menaquionone) (COG0716; EC 1.3.5.3): I0K15_RS14165 (WP_196102156.1, 167 aa)
  protoporphyrinogen IX + 3 a quinone = protoporphyrin IX + 3 a quinol
- HemJ, Protoporphyrinogen oxidase HemJ (COG1981; EC 1.3.99.-): I0K15_RS09255 (WP_196105150.1, 148 aa)
- HemH, Protoheme ferro-lyase (ferrochelatase) (COG0276; EC 4.99.1.1): I0K15_RS06515 (WP_196104583.1, 358 aa)
- CysG2, Siroheme synthase (precorrin-2 oxidase/ferrochelatase domain) (COG1648; EC 1.3.1.76): I0K15_RS10455 (WP_196101466.1, 458 aa), I0K15_RS16005 (WP_196102488.1, 461 aa)
  precorrin-2 + NAD(+) = sirohydrochlorin + NADH + 2 H(+)
Not found in this genome: HemA (COG0373), HemL (COG0001), HemY (COG1232)
